Chlorocyclohexane and chlorobenzene degradation in Corynebacterium pacaense
Subsystem of 1816684.3 (emmamglass/ProbioticsAndWomensHealth), a genome-scale metabolic model of Corynebacterium pacaense. It holds 18 reactions and 9 genes.
The model file names no subsystems; reactions are grouped by the subsystem or pathway that their identifiers have in BiGG, VMH, KEGG or MetaCyc, so a group may be only a fragment of its pathway.
Gene identifiers with a prefix, such as rop:ROP_42950, appear to be sequence matches in KEGG and can belong to other species.

reaction | equation | compartment | EC | gene rule | PMID
rxn03563_c: Resorcinol,NADPH:oxogen oxidoreductase (2-hydroxylating) | Resorcin + O2 + NADPH + H+ -> Hydroxyquinol + H2O + NADP | cytosol | 1.14.13.219, 1.14.13.7 | rop:ROP_42950 | -
rxn02745_c: Benzene-1,2,4-triol:oxygen 1,2-oxidoreductase (decyclizing) | O2 + Hydroxyquinol -> Maleylacetate + 2 H+ | cytosol | 1.13.11.37 | cgj:AR0_14800 | -
rxn06904_c: rxn06904 | NADH + 2-Chloromaleylacetate <-> NAD + Cl- + Maleylacetate | cytosol | 1.3.1.32 | cgx:SB89_14660 or cig:E7741_15345 | -
rxn17743_c: 26DICHDIOX-RXN | 2,6-Dichlorohydroquinone + H2O + O2 <-> 2-Chloromaleylacetate + 2 H+ + Cl- | cytosol | 1.13.11.- | sjp:SJA_C2-04850 | -
rxn03599_c: Chloroacetic acid halidohydrolase | H2O + Chloroacetic acid <-> H+ + Cl- + Glycolate | cytosol | 3.8.1.2, 3.8.1.3 | cprv:CYPRO_1490 | -
rxn16000_c: 2,4-dichloro-3-oxoadipate:NADP+ oxidoreductase | 2,3,5-Trichloromaleylacetate + 2 NADPH + H+ <-> 2,4-Dichloro-3-oxoadipate + 2 NADP + Cl- | cytosol | 1.3.1.32 | cgx:SB89_14660 or cig:E7741_15345 | -
rxn15999_c: 2,4-dichloro-3-oxoadipate:NAD+ oxidoreductase | 2 NADH + H+ + 2,3,5-Trichloromaleylacetate <-> 2,4-Dichloro-3-oxoadipate + 2 NAD + Cl- | cytosol | 1.3.1.32 | cgx:SB89_14660 or cig:E7741_15345 | -
rxn04663_c: 3-oxoadipate:NAD(P)+ oxidoreductase | 2,5-Dichloro-4-oxohex-2-enedioate + 2 NADH + H+ <-> 2-Chloro-3-oxoadipate + 2 NAD + Cl- | cytosol | 1.3.1.32 | cgx:SB89_14660 or cig:E7741_15345 | -
rxn20041_c: LINB2-RXN | 2,4,5-Trichloro-2,5-cyclohexadiene-1-ol + H2O <-> 2,5-Dichloro-2,5-cyclohexadiene-1,4-diol + H+ + Cl- | cytosol | 3.8.1.5 | dia:Dtpsy_1592 | -
rxn20040_c: 1,3,4,6-Tetrachloro-1,4-cyclohexadiene chlorohydrolase | 1,3,4,6-Tetrachloro-1,4-cyclohexadiene + H2O <-> H+ + Cl- + 2,4,5-Trichloro-2,5-cyclohexadiene-1-ol | cytosol | 3.8.1.5 | dia:Dtpsy_1592 | -
rxn07484_c: beta-hexachlorocyclohexane halidohydrolase | beta-BHC + H2O <-> beta-2,3,4,5,6-Pentachlorocyclohexanol + H+ + Cl- | cytosol | 3.8.1.5 | dia:Dtpsy_1592 | -
rxn07485_c: beta-2,3,4,5,6-Pentachlorocyclohexanol halidohydrolase | H2O + beta-2,3,4,5,6-Pentachlorocyclohexanol <-> beta-2,3,5,6-Tetrachloro-1,4-cyclohexanediol + H+ + Cl- | cytosol | 3.8.1.5 | dia:Dtpsy_1592 | -
rxn38509_c: 4-carboxymethylenebut-2-en-4-olide lactonohydrolase | trans-4-Carboxymethylenebut-2-en-4-olide + H2O <-> H+ + Maleylacetate | cytosol | 3.1.1.45 | llu:AKJ09_01258 | -
rxn38059_c: 4-Carboxymethylenebut-2-en-4-olide lactonohydrolase | 4-Carboxymethylenebut-2-en-4-olide + H2O <-> H+ + Maleylacetate | cytosol | 3.1.1.45 | llu:AKJ09_01258 | -
rxn03706_c: rxn03706 | 4-Chlorocatechol + O2 -> 5-Chloro-2-hydroxymuconic semialdehyde + H+ | cytosol | 1.13.11.2 | ccjz:ccrud_09125 | -
rxn04650_c: 4-carboxymethylenebut-2-en-4-olide lactonohydrolase | 2,5-Dichloro-carboxymethylenebut-2-en-4-olide + H2O -> 2,5-Dichloro-4-oxohex-2-enedioate + H+ | cytosol | 3.1.1.45 | llu:AKJ09_01258 | -
rxn15998_c: 2,3,5-trichlorodienelactone lactonohydrolase | 2,3,5-Trichlorodienelactone + H2O -> 2,3,5-Trichloromaleylacetate + H+ | cytosol | 3.1.1.45 | llu:AKJ09_01258 | -
rxn03800_c: Protoanemonin lactonohydrolase | Protoanemonin + H2O <-> cis-Acetylacrylate + H+ | cytosol | 3.1.1.45 | llu:AKJ09_01258 | -